Organism: Microbacterium aurantiacum. Proteins placed by automatic annotation (unreviewed entries).

Sub-pathway: (S)-allantoin from urate
Step 1 of 3: factor independent urate hydroxylase (EC 1.7.3.3). Genes: XI38_02010 (A0A0M9VMM8)
  urate + O2 + H2O = 5-hydroxyisourate + H2O2 [RHEA:21368]

Pathway: urate degradation (purine metabolism) in Microbacterium aurantiacum.
